Galactose metabolism in Thermococcus pacificus

Class: Carbohydrate metabolism. Proteins placed by automatic annotation (unreviewed entries).

Other members. Genes: A3L08_08135 (A0A218P974)
